Organism: Caloranaerobacter azorensis DSM 13643. Proteins placed by automatic annotation (unreviewed entries).

Member: cysteine desulfurase (EC 2.8.1.7). Genes: iscS (SAMN02745135_00349, A0A1M5RU79)
  (sulfur carrier)-H + L-cysteine = (sulfur carrier)-SH + L-alanine [RHEA:43892]

Pathway: iron-sulfur cluster biosynthesis (cofactor biosynthesis) in Caloranaerobacter azorensis DSM 13643.
